# Valine, leucine and isoleucine biosynthesis - Polaribacter cellanae
KEGG pathway pcea00290
Organism: Polaribacter cellanae (Prokaryotes > Bacteria > Bacteroidota > Polaribacter)
Genes are placed on KEGG's reference pathway by orthology. The organism may not use every step.
Only part of this genome's gene assignments is listed here.
Class: Metabolism > Amino acid metabolism

[Valine/isoleucine biosynthesis, pyruvate => valine / 2-oxobutanoate => isoleucine (module M00019, complete in this genome)]
Step 1: Pyruvate => (S)-2-Acetolactate. (S)-2-Acetolactate + CO2 <=> 2 Pyruvate (R00226, EC 2.2.1.6). Catalysed by acetolactate synthase I/II/III large subunit: ilvB (J3359_12605); acetolactate synthase I/III small subunit: ilvN (J3359_12610).
Step 2: (S)-2-Acetolactate <=> 3-Hydroxy-3-methyl-2-oxobutanoic acid (R05071, EC 1.1.1.86). Catalysed by ketol-acid reductoisomerase: ilvC (J3359_12615).
Step 3: 3-Hydroxy-3-methyl-2-oxobutanoic acid <=> (R)-2,3-Dihydroxy-3-methylbutanoate. (R)-2,3-Dihydroxy-3-methylbutanoate + NADP+ <=> 3-Hydroxy-3-methyl-2-oxobutanoic acid + NADPH + H+ (R04440, EC 1.1.1.86). Catalysed by ketol-acid reductoisomerase: ilvC.
- Alternative to steps 2-3: (S)-2-Acetolactate => (R)-2,3-Dihydroxy-3-methylbutanoate. (R)-2,3-Dihydroxy-3-methylbutanoate + NADP+ <=> (S)-2-Acetolactate + NADPH + H+ (R04439, EC 1.1.1.86). Catalysed by ketol-acid reductoisomerase: ilvC.
Step 4: (R)-2,3-Dihydroxy-3-methylbutanoate => 3-Methyl-2-oxobutanoic acid. (R)-2,3-Dihydroxy-3-methylbutanoate <=> 3-Methyl-2-oxobutanoic acid + H2O (R04441, EC 4.2.1.9). Catalysed by dihydroxy-acid dehydratase: ilvD (J3359_12600).
Step 5: 3-Methyl-2-oxobutanoic acid => L-Valine. L-Valine + 2-Oxoglutarate <=> 3-Methyl-2-oxobutanoic acid + L-Glutamate (R01214, EC 2.6.1.42). Catalysed by branched-chain amino acid aminotransferase: J3359_00845, J3359_14680.
Step 6: New starting compound: 2-Oxobutanoate => (S)-2-Aceto-2-hydroxybutanoate. Pyruvate + 2-Oxobutanoate <=> (S)-2-Aceto-2-hydroxybutanoate + CO2 (R08648, EC 2.2.1.6). Catalysed by acetolactate synthase I/II/III large subunit: ilvB; acetolactate synthase I/III small subunit: ilvN.
Step 7: (S)-2-Aceto-2-hydroxybutanoate <=> (R)-3-Hydroxy-3-methyl-2-oxopentanoate (R05069, EC 1.1.1.86). Catalysed by ketol-acid reductoisomerase: ilvC.
Step 8: (R)-3-Hydroxy-3-methyl-2-oxopentanoate <=> (R)-2,3-Dihydroxy-3-methylpentanoate. (R)-2,3-Dihydroxy-3-methylpentanoate + NADP+ <=> (R)-3-Hydroxy-3-methyl-2-oxopentanoate + NADPH + H+ (R05068, EC 1.1.1.86). Catalysed by ketol-acid reductoisomerase: ilvC.
Step 9: (R)-2,3-Dihydroxy-3-methylpentanoate => (S)-3-Methyl-2-oxopentanoic acid. (R)-2,3-Dihydroxy-3-methylpentanoate <=> (S)-3-Methyl-2-oxopentanoic acid + H2O (R05070, EC 4.2.1.9). Catalysed by dihydroxy-acid dehydratase: ilvD.
Step 10: (S)-3-Methyl-2-oxopentanoic acid => L-Isoleucine. L-Isoleucine + 2-Oxoglutarate <=> (S)-3-Methyl-2-oxopentanoic acid + L-Glutamate (R02199, EC 2.6.1.42). Catalysed by branched-chain amino acid aminotransferase: J3359_00845, J3359_14680.

[Isoleucine biosynthesis, pyruvate => 2-oxobutanoate (module M00535, complete in this genome)]
Step 1: Pyruvate => (R)-2-Methylmalate. Acetyl-CoA + Pyruvate + H2O <=> (R)-2-Methylmalate + CoA (R07399, EC 2.3.3.21). Catalysed by (R)-citramalate synthase: J3359_05145.
Step 2: (R)-2-Methylmalate => 2-Methylmaleate. (R)-2-Methylmalate <=> 2-Methylmaleate + H2O (R03896, EC 4.2.1.35). Catalysed by 3-isopropylmalate/(R)-2-methylmalate dehydratase large subunit: leuC (J3359_05155); 3-isopropylmalate/(R)-2-methylmalate dehydratase small subunit: leuD (J3359_05150).
Step 3: 2-Methylmaleate => D-erythro-3-Methylmalate. 2-Methylmaleate + H2O <=> D-erythro-3-Methylmalate (R03898, EC 4.2.1.35). Catalysed by 3-isopropylmalate/(R)-2-methylmalate dehydratase large subunit: leuC; 3-isopropylmalate/(R)-2-methylmalate dehydratase small subunit: leuD.
Step 4: D-erythro-3-Methylmalate => 2-Oxobutanoate. 2-Oxobutanoate + CO2 + NADH + H+ <=> D-erythro-3-Methylmalate + NAD+ (R00994, EC 1.1.1.85). Catalysed by 3-isopropylmalate dehydrogenase: leuB (J3359_05140), leuB (J3359_12595).

[Leucine biosynthesis, 2-oxoisovalerate => 2-oxoisocaproate (module M00432, complete in this genome)]
Step 1: 3-Methyl-2-oxobutanoic acid + Acetyl-CoA => alpha-Isopropylmalate. alpha-Isopropylmalate + CoA <=> Acetyl-CoA + 3-Methyl-2-oxobutanoic acid + H2O (R01213, EC 2.3.3.13). Catalysed by 2-isopropylmalate synthase: J3359_12580.
Step 2: alpha-Isopropylmalate <=> (2R,3S)-3-Isopropylmalate. alpha-Isopropylmalate <=> 2-Isopropylmaleate + H2O (R03968, EC 4.2.1.33). Catalysed by 3-isopropylmalate/(R)-2-methylmalate dehydratase large subunit: leuC; 3-isopropylmalate/(R)-2-methylmalate dehydratase small subunit: leuD. Then: (2R,3S)-3-Isopropylmalate <=> 2-Isopropylmaleate + H2O (R04001, EC 4.2.1.33). Catalysed by 3-isopropylmalate/(R)-2-methylmalate dehydratase large subunit: leuC; 3-isopropylmalate/(R)-2-methylmalate dehydratase small subunit: leuD.
Step 3: (2R,3S)-3-Isopropylmalate => 4-Methyl-2-oxopentanoate. (2R,3S)-3-Isopropylmalate + NAD+ <=> (2S)-2-Isopropyl-3-oxosuccinate + NADH + H+ (R04426, EC 1.1.1.85). Catalysed by 3-isopropylmalate dehydrogenase: leuB. Then: 4-Methyl-2-oxopentanoate + CO2 <=> (2S)-2-Isopropyl-3-oxosuccinate (R01652). Non-enzymatic.

[Further reactions]
- L-Threonine => 2-Oxobutanoate. L-Threonine <=> 2-Oxobutanoate + Ammonia (R00996, EC 4.3.1.19). Catalysed by threonine dehydratase: J3359_10725, ilvA (J3359_12620).
- L-Leucine <=> 4-Methyl-2-oxopentanoate. L-Leucine + 2-Oxoglutarate <=> 4-Methyl-2-oxopentanoate + L-Glutamate (R01090, EC 2.6.1.42). Catalysed by branched-chain amino acid aminotransferase: J3359_00845, J3359_14680.

[Modules complete in this genome]
- Valine/isoleucine biosynthesis, pyruvate => valine / 2-oxobutanoate => isoleucine (M00019)
- Isoleucine biosynthesis, pyruvate => 2-oxobutanoate (M00535)
- Isoleucine biosynthesis, threonine => 2-oxobutanoate => isoleucine (M00570)
- Leucine biosynthesis, 2-oxoisovalerate => 2-oxoisocaproate (M00432)
